Peptidyl-diphthamide biosynthesis in Methanosarcina lacustris Z-7289

Class: Protein modification. Proteins placed by automatic annotation (unreviewed entries).

Member: diphthine synthase (EC 2.1.1.98). Genes: dphB (MSLAZ_0954, A0A0E3WSC8)
  2-[(3S)-amino-3-carboxypropyl]-L-histidyl-[translation elongation factor 2] + 3 S-adenosyl-L-methionine = diphthine-[translation elongation factor 2] + 3 S-adenosyl-L-homocysteine + 3 H(+) [RHEA:36415]
Member: 2-(3-amino-3-carboxypropyl)histidine synthase (EC 2.5.1.108). Genes: MSLAZ_0394 (A0A0E3WRU9)
  L-histidyl-[translation elongation factor 2] + S-adenosyl-L-methionine = 2-[(3S)-amino-3-carboxypropyl]-L-histidyl-[translation elongation factor 2] + S-methyl-5'-thioadenosine + H(+) [RHEA:36783]
